Organism: Octadecabacter arcticus 238. Proteins placed by automatic annotation (unreviewed entries).

Sub-pathway: L-glutamate from L-proline
Step 2 of 2: L-glutamate gamma-semialdehyde dehydrogenase (EC 1.2.1.88); proline dehydrogenase (EC 1.5.5.2). Genes: putA (OA238_c09670, M9RL61)
  L-glutamate 5-semialdehyde + NAD(+) + H2O = L-glutamate + NADH + 2 H(+) [RHEA:30235]
  L-proline + a quinone = (S)-1-pyrroline-5-carboxylate + a quinol + H(+) [RHEA:23784]

Pathway: L-proline degradation into L-glutamate (amino-acid degradation) in Octadecabacter arcticus 238.
